Organism: Rhodoplanes elegans. Proteins placed by automatic annotation (unreviewed entries).

Member: preQ1 synthase (EC 1.7.1.13). Genes: queF (CH338_07495, A0A327KQW7)
  7-aminomethyl-7-carbaguanine + 2 NADP(+) = 7-cyano-7-carbaguanine + 2 NADPH + 3 H(+) [RHEA:13409]
Member: tRNA-guanosine(34) preQ1 transglycosylase (EC 2.4.2.29). Genes: tgt (CH338_26510, A0A327JYG0)
  7-aminomethyl-7-carbaguanine + guanosine(34) in tRNA = 7-aminomethyl-7-carbaguanosine(34) in tRNA + guanine [RHEA:24104]
Member: S-adenosylmethionine:tRNA ribosyltransferase-isomerase (EC 2.4.99.17). Genes: queA (CH338_27305, A0A327JYF5)
  7-aminomethyl-7-carbaguanosine(34) in tRNA + S-adenosyl-L-methionine = epoxyqueuosine(34) in tRNA + adenine + L-methionine + 2 H(+) [RHEA:32155]

Pathway: tRNA-queuosine biosynthesis (trna modification) in Rhodoplanes elegans.
